Pathway: Oxidative phosphorylation - Brevundimonas bullata
KEGG pathway bbul00190
Organism: Brevundimonas bullata (Prokaryotes > Bacteria > Alphaproteobacteria > Brevundimonas)
Genes are placed on KEGG's reference pathway by orthology. The organism may not use every step.
Class: Metabolism > Energy metabolism

Genes
- U0030_09615: NADH-quinone oxidoreductase subunit
- U0030_09610: NADH-quinone oxidoreductase subunit
- U0030_09605: NADH-quinone oxidoreductase subunit

Modules complete in this genome
- Cytochrome bd ubiquinol oxidase (M00153)
- NADH:quinone oxidoreductase, prokaryotes (M00144)
- Succinate dehydrogenase, prokaryotes (M00149)
- Cytochrome bc1 complex respiratory unit (M00151)
- Cytochrome c oxidase, prokaryotes (M00155)
- Cytochrome o ubiquinol oxidase (M00417)
- F-type ATPase, prokaryotes and chloroplasts (M00157)
